Isopentenyl diphosphate biosynthesis via DXP pathway in Geodermatophilus nigrescens

Class: Isoprenoid biosynthesis. Proteins placed by automatic annotation (unreviewed entries).

Sub-pathway: isopentenyl diphosphate from 1-deoxy-D-xylulose 5-phosphate
Step 1 of 6: 1-deoxy-D-xylulose-5-phosphate reductoisomerase (EC 1.1.1.267). Genes: dxr (SAMN05444351_3855, A0A1M5PA69)
  2-C-methyl-D-erythritol 4-phosphate + NADP(+) = 1-deoxy-D-xylulose 5-phosphate + NADPH + H(+) [RHEA:13717]
Step 2 of 6: 2-C-methyl-D-erythritol 4-phosphate cytidylyltransferase (EC 2.7.7.60). Genes: ispD (SAMN05444351_0484, A0A1M5DQE3)
  2-C-methyl-D-erythritol 4-phosphate + CTP + H(+) = 4-CDP-2-C-methyl-D-erythritol + diphosphate [RHEA:13429]
Step 3 of 6: 4-(cytidine 5'-diphospho)-2-C-methyl-D-erythritol kinase (EC 2.7.1.148). Genes: ispE (SAMN05444351_0622, A0A1M5E251)
  4-CDP-2-C-methyl-D-erythritol + ATP = 4-CDP-2-C-methyl-D-erythritol 2-phosphate + ADP + H(+) [RHEA:18437]
Step 4 of 6: 2-C-methyl-D-erythritol 2,4-cyclodiphosphate synthase (EC 4.6.1.12). Genes: ispF (SAMN05444351_0485, A0A1M5DQ49)
  4-CDP-2-C-methyl-D-erythritol 2-phosphate = 2-C-methyl-D-erythritol 2,4-cyclic diphosphate + CMP [RHEA:23864]
Step 5 of 6: (E)-4-hydroxy-3-methylbut-2-enyl-diphosphate synthase (flavodoxin) (EC 1.17.7.3). Genes: ispG (SAMN05444351_3857, A0A1M5PAC7)
  (2E)-4-hydroxy-3-methylbut-2-enyl diphosphate + oxidized [flavodoxin] + H2O + 2 H(+) = 2-C-methyl-D-erythritol 2,4-cyclic diphosphate + reduced [flavodoxin] [RHEA:43604]
Step 6 of 6: 4-hydroxy-3-methylbut-2-enyl diphosphate reductase (EC 1.17.7.4). Genes: ispH (SAMN05444351_0760, A0A1M5EEF5)
  dimethylallyl diphosphate + 2 oxidized [2Fe-2S]-[ferredoxin] + H2O = (2E)-4-hydroxy-3-methylbut-2-enyl diphosphate + 2 reduced [2Fe-2S]-[ferredoxin] + 2 H(+) [RHEA:24825]
  isopentenyl diphosphate + 2 oxidized [2Fe-2S]-[ferredoxin] + H2O = (2E)-4-hydroxy-3-methylbut-2-enyl diphosphate + 2 reduced [2Fe-2S]-[ferredoxin] + 2 H(+) [RHEA:24488]
